Serratia liquefaciens ATCC 27592
================================

Carbohydrate-active enzymes of this genome, by CAZy family (locus or protein name [GenBank protein]).
Taxonomy ID: 1346614
Lineage: cellular organisms; Bacteria; Pseudomonadati; Pseudomonadota; Gammaproteobacteria; Enterobacterales; Yersiniaceae; Serratia; Serratia liquefaciens
Glycoside Hydrolases (GH) in 53 proteins; GlycosylTransferases (GT) in 49 proteins; Carbohydrate Esterases (CE) in 3 proteins; Auxiliary Activitys (AA) in 1 proteins; Carbohydrate-Binding Modules (CBM) in 11 proteins

GH1 (6): M495_12405 [AGQ31227.1]; M495_11580 [AGQ31063.1]; M495_03520 [AGQ29544.1]; M495_21300 [AGQ32888.1]; M495_00445 [AGQ28957.1]; M495_02250 [AGQ29293.1]
GH2 (1): M495_16290 (LacZ) [AGQ31962.1]
GH3 (2): M495_06310 [AGQ30069.1]; M495_09285 [AGQ30624.1]
GH4 (5): M495_23145 [AGQ33223.1]; M495_08680 [AGQ30525.1]; M495_15820 [AGQ31871.1]; M495_12515 [AGQ31249.1]; M495_09825 [AGQ30728.1]
GH8 (1): M495_00570 [AGQ28981.1]
GH13 (4): M495_01990 [AGQ29247.1]; M495_06395 [AGQ30086.1]; M495_00105 (MalS) [AGQ28889.1]; M495_12505 [AGQ31247.1]
GH18 (2): M495_00505 [AGQ28968.1]; M495_13665 [AGQ31474.1]
GH18+CBM12 (1): M495_05500 [AGQ29913.1]
GH18+CBM5 (1): M495_17920 [AGQ32267.1]
GH19 (1): M495_08850 [AGQ28734.1]
GH20 (2): M495_05545 [AGQ29922.1]; M495_02015 [AGQ29252.1]
GH23 (6): M495_08935 [AGQ30555.1]; M495_21065 (MltC) [AGQ32843.1]; M495_02735 [AGQ29387.1]; M495_10375 [AGQ30836.1]; M495_18805 [AGQ32439.1]; M495_21365 [AGQ32901.1]
GH23+CBM50+CBM50 (1): M495_03825 (fragment) [AGQ29594.1]
GH24 (3): M495_14420 [AGQ28770.1]; M495_19000 [AGQ28824.1]; M495_10535 [AGQ28753.1]
GH31 (1): M495_18535 [AGQ32386.1]
GH32 (2): M495_10100 [AGQ30782.1]; M495_21220 [AGQ32872.1]
GH73 (1): M495_15245 (FlgJ) [AGQ31760.1]
GH77 (1): M495_23355 (MalQ) [AGQ33265.1]
GH102 (1): M495_19865 (MltA) [AGQ32611.1]
GH103 (2): M495_13825 [AGQ31505.1]; M495_17460 [AGQ32187.1]
GH123 (1): M495_12775 (fragment) [AGQ31301.1]
GH186 (1): M495_08985 (MdoG) [AGQ30564.1]
GHnc (2): M495_15545 [AGQ31818.1]; M495_09195 [AGQ30606.1]
GT1 (1): M495_02885 [AGQ29417.1]
GT2 (11): M495_24235 [AGQ33432.1]; M495_00560 (BcsA) [AGQ28979.1]; M495_24270 [AGQ33439.1]; M495_14890 [AGQ31692.1]; M495_14870 [AGQ31688.1]; M495_14105 [AGQ31561.1]; M495_10680 [AGQ30887.1]; M495_03755 (fragment) [AGQ29580.1]; M495_08990 [AGQ30565.1]; M495_14875 [AGQ31689.1]; M495_14900 (fragment) [AGQ31694.1]
GT4 (8): M495_24255 [AGQ33436.1]; M495_14895 [AGQ31693.1]; M495_07445 [AGQ30292.1]; M495_07480 [AGQ30298.1]; M495_07580 [AGQ30317.1]; M495_24225 [AGQ33430.1]; M495_07460 (fragment) [AGQ30295.1]; M495_07575 (fragment) [AGQ30316.1]
GT4+GT4+GT4 (1): M495_07560 [AGQ30314.1]
GT5 (1): M495_23400 (GlgA) [AGQ33274.1]
GT9 (6): M495_24215 [AGQ33428.1]; M495_24260 [AGQ33437.1]; M495_24250 [AGQ33435.1]; M495_16170 [AGQ31938.1]; M495_24220 [AGQ33429.1]; M495_24240 [AGQ33433.1]
GT19 (1): M495_19685 (LpxB) [AGQ32576.1]
GT20 (1): M495_02290 (fragment) [AGQ29301.1]
GT26 (1): M495_00680 [AGQ29003.1]
GT28 (1): M495_03165 (MurG) [AGQ29473.1]
GT30 (1): M495_24265 [AGQ33438.1]
GT35 (2): M495_23360 [AGQ33266.1]; M495_23395 [AGQ33273.1]
GT51 (4): M495_21855 (MtgA) [AGQ32995.1]; M495_19785 [AGQ32595.1]; M495_20780 (MrcB) [AGQ32786.1]; M495_23250 (MrcA) [AGQ33244.1]
GT56 (1): M495_00670 [AGQ29001.1]
GT73 (1): M495_16180 [AGQ31940.1]
GT83 (1): M495_10695 [AGQ30890.1]
GT84+GH189+GH94 (1): M495_16870 [AGQ32071.1]
GT119 (2): M495_03160 [AGQ29472.1]; M495_05355 [AGQ29891.1]
GT120 (1): M495_00675 [AGQ29002.1]
GT121 (2): M495_24230 [AGQ33431.1]; M495_16175 [AGQ31939.1]
GT124 (1): M495_14865 [AGQ31687.1]
CE4 (1): M495_03870 [AGQ29601.1]
CE9 (1): M495_05515 (NagA) [AGQ29916.1]
CE11 (1): M495_03195 (LpxC) (fragment) [AGQ29479.1]
AA10 (1): M495_17930 [AGQ32269.1]
CBM34+GH13 (1): M495_04505 [AGQ29727.1]
CBM48+GH13 (2): M495_23410 [AGQ33276.1]; M495_23415 [AGQ33277.1]
CBM50 (4): M495_14255 [AGQ31590.1]; M495_01235 [AGQ29106.1]; M495_03495 [AGQ29539.1]; M495_13920 [AGQ31524.1]
CBM50+CBM50 (1): M495_01465 [AGQ29148.1]